Organism: Zea mays
Source: MapMan bin assignment (PLAZA 5.0)

Genes assigned to this bin (1):
- LOC103643406 (PHD finger protein MALE STERILITY 1-like)

MapMan bin: Cell wall organisation > sporopollenin > biosynthesis > transcriptional regulator (MS1)
Identifier: 21.8.1.1
Parent bin: Cell wall organisation > sporopollenin > biosynthesis
